Organism: Calocera cornea HHB12733. Proteins placed by automatic annotation (unreviewed entries).

Sub-pathway: myo-inositol from D-glucose 6-phosphate
Step 1 of 2: inositol-3-phosphate synthase (EC 5.5.1.4). Genes: CALCODRAFT_487787 (A0A165CX94)
  D-glucose 6-phosphate = 1D-myo-inositol 3-phosphate [RHEA:10716]
Step 2 of 2: inositol-phosphate phosphatase (EC 3.1.3.25). Genes: CALCODRAFT_519615 (A0A165E5H1)
  a myo-inositol phosphate + H2O = myo-inositol + phosphate [RHEA:24056]

Pathway: myo-inositol biosynthesis (polyol metabolism) in Calocera cornea HHB12733.
